Ethanolamine degradation in Pseudomonas cavernicola

Class: Amine and polyamine degradation. Proteins placed by automatic annotation (unreviewed entries).

Member: ethanolamine ammonia-lyase (EC 4.3.1.7). Genes: eutC (D3879_02130, A0A418XI70), eutB (D3879_02125, A0A418XI85)
  ethanolamine = acetaldehyde + NH4(+) [RHEA:15313]
